Organism: Homo sapiens

Predicted complexes listed under this subunit:
- WDPCP, [this subunit], HPS1, FUZ, CPLANE2, INTU [hu.MAP3]

Subunit: HUWE1